A KEGG organism pathway
Organism: Fuscovulum ytuae (Prokaryotes > Bacteria > Alphaproteobacteria > Fuscovulum)
Derived from the reference map by orthology, which does not show that the pathway is active here.
Only part of this genome's gene assignments is listed here.

## Reaction sequence 1
1. D-Fructose 6-phosphate + D-Glyceraldehyde 3-phosphate <=> D-Erythrose 4-phosphate + D-Xylulose 5-phosphate (R01067, EC 2.2.1.1). Catalysed by transketolase: tkt (QF092_03575).
2. D-Erythrose 4-phosphate + D-Fructose 6-phosphate <=> Sedoheptulose 7-phosphate + D-Glyceraldehyde 3-phosphate. Sedoheptulose 7-phosphate + D-Glyceraldehyde 3-phosphate <=> D-Erythrose 4-phosphate + D-Fructose 6-phosphate (R08575, EC 2.2.1.2). Catalysed by transaldolase: fsa (QF092_16560).
3. Sedoheptulose 7-phosphate + D-Glyceraldehyde 3-phosphate <=> D-Ribose 5-phosphate + D-Xylulose 5-phosphate (R01641, EC 2.2.1.1). Catalysed by transketolase: tkt.
4. D-Xylulose 5-phosphate <=> D-Ribulose 5-phosphate. D-Ribulose 5-phosphate <=> D-Xylulose 5-phosphate (R01529, EC 5.1.3.1). Catalysed by ribulose-phosphate 3-epimerase: rpe (QF092_04020).
5. D-Ribulose 5-phosphate <=> D-Ribose 5-phosphate. D-Ribose 5-phosphate <=> D-Ribulose 5-phosphate (R01056, EC 5.3.1.6). Catalysed by ribose 5-phosphate isomerase A: rpiA (QF092_08290).

## Reaction sequence 2
1. beta-D-Glucose 6-phosphate => D-Glucono-1,5-lactone 6-phosphate. beta-D-Glucose 6-phosphate + NADP+ <=> D-Glucono-1,5-lactone 6-phosphate + NADPH + H+ (R02736, EC 1.1.1.363, 1.1.1.49). Catalysed by glucose-6-phosphate 1-dehydrogenase: zwf (QF092_05060).
2. D-Glucono-1,5-lactone 6-phosphate => 6-Phospho-D-gluconate. D-Glucono-1,5-lactone 6-phosphate + H2O <=> 6-Phospho-D-gluconate (R02035, EC 3.1.1.31). Catalysed by 6-phosphogluconolactonase: pgl (QF092_05055).
3. 6-Phospho-D-gluconate => 2-Dehydro-3-deoxy-6-phospho-D-gluconate. 6-Phospho-D-gluconate <=> 2-Dehydro-3-deoxy-6-phospho-D-gluconate + H2O (R02036, EC 4.2.1.12). Catalysed by phosphogluconate dehydratase: edd (QF092_02515).
4. 2-Dehydro-3-deoxy-6-phospho-D-gluconate <=> D-Glyceraldehyde 3-phosphate + Pyruvate (R05605, EC 4.1.2.14). Catalysed by 2-dehydro-3-deoxyphosphogluconate aldolase / (4S)-4-hydroxy-2-oxoglutarate aldolase: QF092_02510.

## Reaction sequence 3 (genes listed for only part of it)
1. beta-D-Glucose 6-phosphate => D-Glucono-1,5-lactone 6-phosphate. Reaction R02736 (zwf), as in step 1 of reaction sequence 2. Alternatively: beta-D-Glucose 6-phosphate + NAD+ <=> D-Glucono-1,5-lactone 6-phosphate + NADH + H+ (R10907, EC 1.1.1.363). Catalysed by glucose-6-phosphate 1-dehydrogenase: zwf.
2. D-Glucono-1,5-lactone 6-phosphate => 6-Phospho-D-gluconate. Reaction R02035 (pgl), as in step 2 of reaction sequence 2.
3. 6-Phospho-D-gluconate => D-Ribulose 5-phosphate. Reaction R01528 or R10221.
4. D-Ribulose 5-phosphate <=> D-Xylulose 5-phosphate. Reaction R01529 (rpe), as in step 4 of reaction sequence 1.
5. From the product of step 3: D-Ribulose 5-phosphate <=> D-Ribose 5-phosphate. Reaction R01056 (rpiA), as in step 5 of reaction sequence 1.
6. D-Ribose 5-phosphate + D-Xylulose 5-phosphate <=> Sedoheptulose 7-phosphate + D-Glyceraldehyde 3-phosphate. Reaction R01641 (tkt), as in step 3 of reaction sequence 1.
7. Sedoheptulose 7-phosphate + D-Glyceraldehyde 3-phosphate <=> D-Erythrose 4-phosphate + D-Fructose 6-phosphate. Reaction R08575 (fsa), as in step 2 of reaction sequence 1.
8. D-Erythrose 4-phosphate + D-Xylulose 5-phosphate <=> D-Fructose 6-phosphate + D-Glyceraldehyde 3-phosphate. Reaction R01067 (tkt), as in step 1 of reaction sequence 1.
9. D-Fructose 6-phosphate <=> alpha-D-Glucose 6-phosphate. alpha-D-Glucose 6-phosphate <=> D-Fructose 6-phosphate (R13199, EC 5.3.1.9). Catalysed by glucose-6-phosphate isomerase: pgi (QF092_05050).
10. alpha-D-Glucose 6-phosphate <=> beta-D-Glucose 6-phosphate (R02739, EC 5.3.1.9). Catalysed by glucose-6-phosphate isomerase: pgi.

## Reaction sequence 4 (genes listed for only part of it)
1. D-Ribulose 5-phosphate + Formaldehyde <=> D-arabino-Hex-3-ulose 6-phosphate. Reaction R05338.
2. D-arabino-Hex-3-ulose 6-phosphate <=> D-Fructose 6-phosphate (R05339, EC 5.3.1.27). Catalysed by 6-phospho-3-hexuloisomerase: QF092_13185.
3. D-Fructose 6-phosphate => D-Fructose 1,6-bisphosphate. ATP + D-Fructose 6-phosphate <=> ADP + D-Fructose 1,6-bisphosphate (R00756, EC 2.7.1.11). Catalysed by 6-phosphofructokinase 2: QF092_18230.
4. D-Fructose 1,6-bisphosphate <=> D-Glyceraldehyde 3-phosphate. D-Fructose 1,6-bisphosphate <=> Glycerone phosphate + D-Glyceraldehyde 3-phosphate (R01068, EC 4.1.2.13). Catalysed by fructose-bisphosphate aldolase, class II: QF092_05225; fructose-bisphosphate aldolase, class I: QF092_04515.

## Further reactions
  D-Ribose 5-phosphate <=> 5-Phospho-alpha-D-ribose 1-diphosphate. ATP + D-Ribose 5-phosphate <=> AMP + 5-Phospho-alpha-D-ribose 1-diphosphate (R01049, EC 2.7.6.1). Catalysed by ribose-phosphate pyrophosphokinase: QF092_00005, QF092_09880.
  2-Dehydro-3-deoxy-D-gluconate => 2-Dehydro-3-deoxy-6-phospho-D-gluconate. ATP + 2-Dehydro-3-deoxy-D-gluconate <=> ADP + 2-Dehydro-3-deoxy-6-phospho-D-gluconate (R01541, EC 2.7.1.45). Catalysed by 2-dehydro-3-deoxygluconokinase: QF092_13645.
  D-Fructose 1,6-bisphosphate => D-Fructose 6-phosphate. D-Fructose 1,6-bisphosphate + H2O <=> D-Fructose 6-phosphate + Orthophosphate (R00762, EC 3.1.3.11). Catalysed by fructose-1,6-bisphosphatase II / sedoheptulose-1,7-bisphosphatase: glpX (QF092_08590).
  alpha-D-Glucose 6-phosphate <=> beta-D-Fructose 6-phosphate (R02740, EC 5.3.1.9). Catalysed by glucose-6-phosphate isomerase: pgi.
  D-Gluconic acid => 6-Phospho-D-gluconate. ATP + D-Gluconic acid <=> ADP + 6-Phospho-D-gluconate (R01737, EC 2.7.1.12). Catalysed by gluconokinase: QF092_19345.
  D-Glycerate => 2-Phospho-D-glycerate. D-Glycerate + ATP <=> 2-Phospho-D-glycerate + ADP (R08572, EC 2.7.1.165). Catalysed by glycerate 2-kinase: QF092_01480.
  D-Glucono-1,5-lactone => D-Gluconic acid. D-Glucono-1,5-lactone + H2O <=> D-Gluconic acid (R01519, EC 3.1.1.17). Catalysed by gluconolactonase: QF092_19355.
  D-Ribose <=> D-Ribose 5-phosphate. ATP + D-Ribose <=> ADP + D-Ribose 5-phosphate (R01051, EC 2.7.1.15). Catalysed by ribokinase: rbsK (QF092_06915), QF092_09215.
  alpha-D-Ribose 1-phosphate <=> D-Ribose 5-phosphate (R01057, EC 5.4.2.2, 5.4.2.7). Catalysed by phosphoglucomutase: QF092_05115; phosphopentomutase: QF092_18500.
  2-Deoxy-D-ribose 1-phosphate <=> 2-Deoxy-D-ribose 5-phosphate (R02749, EC 5.4.2.7). Catalysed by phosphopentomutase: QF092_18500.
  2-Deoxy-D-ribose 5-phosphate <=> D-Glyceraldehyde 3-phosphate. 2-Deoxy-D-ribose 5-phosphate <=> D-Glyceraldehyde 3-phosphate + Acetaldehyde (R01066, EC 4.1.2.4). Catalysed by deoxyribose-phosphate aldolase: deoC (QF092_16265).
  Deoxyribose <=> 2-Deoxy-D-ribose 5-phosphate. 2-Deoxy-D-ribose 5-phosphate + ADP <=> Deoxyribose + ATP (R02750, EC 2.7.1.15). Catalysed by ribokinase: rbsK, QF092_09215.
  D-Ribose 1,5-bisphosphate => 5-Phospho-alpha-D-ribose 1-diphosphate. D-Ribose 1,5-bisphosphate + ATP <=> 5-Phospho-alpha-D-ribose 1-diphosphate + ADP (R06836, EC 2.7.4.23). Catalysed by ribose 1,5-bisphosphokinase: phnN (QF092_11015).

Name of this pathway: Pentose phosphate pathway - Fuscovulum ytuae
KEGG pathway fyt00030
Class: Metabolism > Carbohydrate metabolism

## Modules complete in this genome
  PRPP biosynthesis, ribose-5P => PRPP (M00005)
  Pentose phosphate pathway, non-oxidative phase, fructose-6P => ribose-5P (M00007)
  Entner-Doudoroff pathway, glucose-6P => glyceraldehyde-3P + pyruvate (M00008)
